[2Fe-2S] iron-sulfur cluster biosynthesis

Organism: Ruegeria pomeroyi DSS-3
Source: RPOM246200Cyc 24.0 (computationally predicted pathway/genome database)

Reaction steps:
1. an [L-cysteine desulfurase] + L-cysteine => an S-sulfanyl-[L-cysteine desulfurase] + L-alanine (EC 2.8.1.7; RXN-15881)
   enzyme: cysteine desulfurase, encoded by SPO_RS04380, SPO_RS10220, SPO_RS09725
2. an S-sulfanyl-[L-cysteine desulfurase] + a [disordered-form [Fe-S] cluster scaffold protein] => an S-sulfanyl-[cysteine desulfurase]-[disordered-form scaffold protein] complex (RXN-14381)
   no enzyme is linked to this step in the database
3. an S-sulfanyl-[cysteine desulfurase]-[disordered-form scaffold protein] complex => a [cysteine desulfurase]-S-sulfanyl-[disordered-form scaffold protein] complex (EC 2.8.1.7; RXN-14384)
   enzyme: cysteine desulfurase, encoded by SPO_RS09725, SPO_RS10220, SPO_RS04380
4. a [cysteine desulfurase]-S-sulfanyl-[disordered-form scaffold protein] complex + L-cysteine => an S-sulfanyl-[cysteine desulfurase]-S-sulfanyl-[disordered-form scaffold protein] complex + L-alanine (EC 2.8.1.7; RXN-14385)
   enzyme: cysteine desulfurase, encoded by SPO_RS09725, SPO_RS10220, SPO_RS04380
5. an S-sulfanyl-[cysteine desulfurase]-S-sulfanyl-[disordered-form scaffold protein] complex => a [cysteine desulfurase]-(S-sulfanyl)2-[disordered-form scaffold protein] complex (EC 2.8.1.7; RXN-14386)
   enzyme: cysteine desulfurase, encoded by SPO_RS09725, SPO_RS10220, SPO_RS04380
6. a [cysteine desulfurase]-(S-sulfanyl)2-[disordered-form scaffold protein] complex + 2 Fe3+ => a [cysteine desulfurase]-[scaffold protein-(2Fe-2S)] complex (RXN-14387)
   no enzyme is linked to this step in the database
7. a [cysteine desulfurase]-[scaffold protein-(2Fe-2S)] complex + an [Fe-S cluster biosynthesis co-chaperone] => a [co-chaperone]-[scaffold protein-(2Fe-2S)] complex + an [L-cysteine desulfurase] (RXN-14388)
   no enzyme is linked to this step in the database
8. a [co-chaperone]-[scaffold protein-(2Fe-2S)] complex + an [Fe-S cluster biosynthesis chaperone]-ATP => a [chaperone-ATP]-[co-chaperone]-[scaffold protein-(2Fe-2S)] complex (RXN-14389)
   enzyme: SSQ1 chaperone, encoded by SPO_RS00215; evidence: computational, PMID 15189570
9. a [chaperone-ATP]-[co-chaperone]-[scaffold protein-(2Fe-2S)] complex + an apo-iron-sulfur protein => a [chaperone-ADP]-[disordered-form scaffold protein] complex + an [Fe-S cluster biosynthesis co-chaperone] + an [2Fe-2S] cluster protein + phosphate (RXN-14390)
   enzyme: SSQ1 chaperone ATPase, encoded by SPO_RS00215; evidence: computational, PMID 15189570
10. a [chaperone-ADP]-[disordered-form scaffold protein] complex + ATP => an [Fe-S cluster biosynthesis chaperone]-ATP + a [disordered-form [Fe-S] cluster scaffold protein] + ADP (EC 3.6.4; RXN-14391)
   enzyme: non-chaperonin molecular chaperone ATPase, encoded by SPO_RS00215; evidence: computational, PMID 15189570

Genes (4): SPO_RS04380, SPO_RS10220, SPO_RS09725, SPO_RS00215

Identifier: PWY-7250
Synonyms: [Fe-S] cluster biosynthesis; [2Fe-2S] cluster biosynthesis
Pathway class: Enzyme Cofactor Biosynthesis
Evidence: computational
